DUMP biosynthesis in Sphingobium wenxiniae LL03

Class: Pyrimidine metabolism. Proteins placed by automatic annotation (unreviewed entries).

Sub-pathway: dUMP from dCTP (dUTP route)
Step 1 of 2: dCTP deaminase (EC 3.5.4.13). Genes: dcd (L485_19340, T0G2D5)
  dCTP + H2O + H(+) = dUTP + NH4(+) [RHEA:22680]
Step 2 of 2: dUTP diphosphatase (EC 3.6.1.23). Genes: dut (L485_06000, T0GS80)
  dUTP + H2O = dUMP + diphosphate + H(+) [RHEA:10248]
